MapMan bin: Cell wall organisation > hemicellulose > xylan > modification and degradation
Species: Physcomitrium patens
Database: MapMan bin assignment (PLAZA 5.0)
Identifier: 21.2.2.2
Parent bin: Cell wall organisation > hemicellulose > xylan
Child terms with annotated genes: Cell wall organisation > hemicellulose > xylan > modification and degradation > O-acetyltransferase (RWA) (4); Cell wall organisation > hemicellulose > xylan > modification and degradation > endo-beta-1,4-xylanase (2)

Cell wall organisation > hemicellulose > xylan > modification and degradation > O-acetyltransferase (RWA) (4):
LOC112280032, Pp3c13_11920, Pp3c13_11924, Pp3c26_14520

Cell wall organisation > hemicellulose > xylan > modification and degradation > endo-beta-1,4-xylanase (2):
- LOC112274978 (endo-1,4-beta-xylanase 3)
- LOC112294935 (endo-1,4-beta-xylanase 3)
